Various types of N-glycan biosynthesis - Nematostella vectensis (starlet sea anemone)
KEGG pathway nve00513
Organism: Nematostella vectensis (starlet sea anemone) (Eukaryotes > Animals > other Eumetazoa > Cnidarians)
The steps and any description are KEGG's general ones. This genome's genes are matched to them by orthology.
Class: Metabolism > Glycan biosynthesis and metabolism

Reactions:
  (Glc)3 (GlcNAc)2 (Man)9 (PP-Dol)1 + Protein asparagine => Dolichyl diphosphate + (Glc)3 (GlcNAc)2 (Man)9 (Asn)1. Protein asparagine + G00008 <=> Dolichyl diphosphate + G00009 (R05976, EC 2.4.99.18). Catalysed by dolichyl-diphosphooligosaccharide---protein glycosyltransferase: 5518447, 5521166; dolichyl-diphosphooligosaccharide---protein glycosyltransferase subunit 1 (ribophorin I): 5516436; dolichyl-diphosphooligosaccharide---protein glycosyltransferase subunit 2 (ribophorin II): 5508119; dolichyl-diphosphooligosaccharide---protein glycosyltransferase subunit DAD1/OST2: 5506285; dolichyl-diphosphooligosaccharide---protein glycosyltransferase subunit DDOST/WBP1: 5512578; dolichyl-diphosphooligosaccharide---protein glycosyltransferase subunit MAGT1/TUSC3: 5512505; oligosaccharyltransferase complex subunit OSTC: 5497548, 5515606; dolichyl-diphosphooligosaccharide--protein glycosyltransferase subunit KCP2: 5508719.
  (GlcNAc)2 (Man)9 (Asn)1 => (GlcNAc)2 (Man)8 (Asn)1. H2O + G00011 <=> D-Mannose + G10694 (R06722, EC 3.2.1.209). Catalysed by endoplasmic reticulum Man9GlcNAc2 1,2-alpha-mannosidase: 116607129, 5501352.
  (GlcNAc)2 (Man)8 (Asn)1 => (GlcNAc)2 (Man)5 (Asn)1. G10694 + 3 H2O <=> G00012 + 3 D-Mannose (R12479, EC 3.2.1.113). Catalysed by mannosyl-oligosaccharide alpha-1,2-mannosidase: 5510448.
  (GlcNAc)2 (Man)5 (Asn)1 => (GlcNAc)3 (Man)5 (Asn)1. UDP-N-acetyl-D-glucosamine + G00012 <=> UDP + G00013 (R05983, EC 2.4.1.101). Catalysed by alpha-1,3-mannosyl-glycoprotein beta-1,2-N-acetylglucosaminyltransferase: 5514111.
  (GlcNAc)3 (Man)5 (Asn)1 => (GlcNAc)3 (Man)3 (Asn)1. G00013 + 2 H2O <=> G00014 + 2 alpha-D-Mannose (R05984, EC 3.2.1.114). Catalysed by alpha-mannosidase II: 5512609.
  (GlcNAc)3 (Man)3 (Asn)1 => (GlcNAc)4 (Man)3 (Asn)1. UDP-N-acetyl-D-glucosamine + G00014 <=> UDP + G00015 (R05985, EC 2.4.1.143). Catalysed by alpha-1,6-mannosyl-glycoprotein beta-1,2-N-acetylglucosaminyltransferase: 116611619.
  (GlcNAc)4 (Man)3 (Asn)1 => Core fucose. GDP-L-fucose + G00015 <=> GDP + Core fucose (R05988, EC 2.4.1.68). Catalysed by glycoprotein 6-alpha-L-fucosyltransferase: 5515595.
  (GlcNAc)4 (Man)3 (Xyl)1 (Asn)1 => (GlcNAc)4 (LFuc)1 (Man)3 (Xyl)1 (Asn)1. GDP-L-fucose + G00179 <=> GDP + G13056 (R09318, EC 2.4.1.214). Catalysed by glycoprotein 3-alpha-L-fucosyltransferase: 5514645.
  (GlcNAc)3 (Man)3 (Asn)1 => (GlcNAc)3 (LFuc)1 (Man)3 (Asn)1. GDP-L-fucose + G00014 <=> GDP + G10770 (R09319, EC 2.4.1.68). Catalysed by glycoprotein 6-alpha-L-fucosyltransferase: 5515595.
  (Gal)1 (GlcNAc)3 (LFuc)1 (Man)3 (Asn)1 => (Gal)1 (GlcNAc)2 (LFuc)1 (Man)3 (Asn)1. G13057 + H2O <=> N-Acetyl-D-glucosamine + G13058 (R09323, EC 3.2.1.52). Catalysed by hexosaminidase: 116604178.
  (GlcNAc)3 (LFuc)1 (Man)3 (Asn)1 => (GlcNAc)3 (LFuc)2 (Man)3. GDP-L-fucose + G10770 <=> GDP + G05477 (R11318, EC 2.4.1.214). Catalysed by glycoprotein 3-alpha-L-fucosyltransferase: 5514645.
  UDP-N-acetyl-D-glucosamine + N-Acetyl-D-glucosaminyldiphosphodolichol <=> UDP + N,N'-Chitobiosyldiphosphodolichol (R05970, EC 2.4.1.141). Catalysed by beta-1,4-N-acetylglucosaminyltransferase: 5506170; beta-1,4-N-acetylglucosaminyltransferase: 5504754.
  GDP-D-mannose + N,N'-Chitobiosyldiphosphodolichol <=> GDP + G00003 (R05972, EC 2.4.1.142). Catalysed by beta-1,4-mannosyltransferase: 5508433.
  GDP-D-mannose + G00003 <=> GDP + G00004 (R05973, EC 2.4.1.132). Catalysed by alpha-1,3/alpha-1,6-mannosyltransferase: 5517178.
  G00005 + GDP-D-mannose <=> G10526 + GDP (R06127, EC 2.4.1.131). Catalysed by alpha-1,2-mannosyltransferase: 5506074.
  G10526 + GDP-D-mannose <=> G00006 + GDP (R06128, EC 2.4.1.131). Catalysed by alpha-1,2-mannosyltransferase: 5506074.
  GDP-D-mannose + G00004 <=> GDP + G00005 (R06238, EC 2.4.1.257). Catalysed by alpha-1,3/alpha-1,6-mannosyltransferase: 5517178.
  Dolichyl phosphate D-mannose + G00006 <=> Dolichyl phosphate + G10595 (R06258, EC 2.4.1.258). Catalysed by alpha-1,3-mannosyltransferase: 5518637.
  Dolichyl phosphate D-mannose + G10596 <=> Dolichyl phosphate + G10597 (R06260, EC 2.4.1.260). Catalysed by alpha-1,6-mannosyltransferase: 5521096.
  Dolichyl phosphate D-mannose + G10597 <=> Dolichyl phosphate + G00007 (R06261, EC 2.4.1.261). Catalysed by alpha-1,2-mannosyltransferase: 5506634.

Interactions and regulation (reference wiring, genes placed by orthology):
  116607129 [MAN1B]/5501352 [MAN1B] is linked to 5510448 [MAN1A_C] (relation type not given).
  5510448 [MAN1A_C] is linked to 5514111 [MGAT1] (relation type not given).
  5514111 [MGAT1] is linked to 5512609 [MAN2] (relation type not given).
  5512609 [MAN2] is linked to 116611619 [MGAT2] (relation type not given).
  5514645 [glycoprotein 3-alpha-L-fucosyltransferase] is linked to 5500019 [HEXA_B] group (5500019 [HEXA_B], 5517505 [HEXA_B], 5522154 [HEXA_B], 5525156 [HEXA_B]) (relation type not given).

Other genes on the map:
  5500019: beta-hexosaminidase 1 [K12373; EC 3.2.1.52]
  5517505: beta-hexosaminidase [K12373; EC 3.2.1.52]
  5522154: beta-hexosaminidase subunit alpha [K12373; EC 3.2.1.52]
  5525156: beta-hexosaminidase subunit alpha [K12373; EC 3.2.1.52]
  5507329: hexosaminidase
  5503815: alpha-1,6-mannosyl-glycoprotein 4-beta-N-acetylglucosaminyltransferase isoform X1 [K13748; EC 2.4.1.201, 2.4.1.145]

Modules complete in this genome:
  N-glycosylation by oligosaccharyltransferase (M00072)
